Gut microbiome atlas model msp_0518: Inositol phosphate metabolism
Organism: unclassified Coriobacteriia (metagenomic species pangenome msp_0518)
3 reactions.
The model file names no subsystems; reactions are grouped by the subsystem or pathway that their identifiers have in BiGG, VMH, KEGG or MetaCyc, so a group may be only a fragment of its pathway.

1. myo-Inositol 1-phosphate phosphahydrolase (rxn00881), EC 3.1.3.25
   H2O + Inositol 1-phosphate → Phosphate + H+ + L-Inositol  (cytosol)

2. myo-Inositol 4-phosphate phosphahydrolase (rxn00882), EC 3.1.3.25
   H2O + Inositol 4-phosphate → Phosphate + H+ + L-Inositol  (cytosol)

3. 2,4,6/3,5-Pentahydroxycyclohexanone hydro-lyase (rxn02007), EC 4.2.1.44
   2-Inosose → H2O + DKDI  (cytosol)